A KEGG organism pathway
Organism: Pyrobaculum ferrireducens (Prokaryotes > Archaea > Thermoproteota > Pyrobaculum)
The steps and any description are KEGG's general ones. This genome's genes are matched to them by orthology.

Reaction sequence 1
1. Acetyl-CoA => Pyruvate. 2 Reduced ferredoxin + Acetyl-CoA + CO2 + 2 H+ <=> 2 Oxidized ferredoxin + Pyruvate + CoA (R01196, EC 1.2.7.1, 1.2.7.11). Catalysed by pyruvate ferredoxin oxidoreductase alpha subunit: P186_1328, P186_2133, P186_2452; pyruvate ferredoxin oxidoreductase beta subunit: P186_1329, P186_2132, P186_2453; pyruvate ferredoxin oxidoreductase delta subunit: P186_1327, P186_2451; pyruvate ferredoxin oxidoreductase gamma subunit: P186_1326, P186_2134, P186_2450; 2-oxoglutarate/2-oxoacid ferredoxin oxidoreductase subunit alpha: P186_2389, P186_2856; 2-oxoglutarate/2-oxoacid ferredoxin oxidoreductase subunit beta: P186_2388, P186_2855.
2. Pyruvate => Phosphoenolpyruvate. ATP + Pyruvate + H2O <=> AMP + Phosphoenolpyruvate + Orthophosphate (R00199, EC 2.7.9.2). Catalysed by pyruvate, water dikinase: P186_1181, P186_1899, P186_1900.
3. Phosphoenolpyruvate => Oxaloacetate. Orthophosphate + Oxaloacetate <=> H2O + Phosphoenolpyruvate + CO2 (R00345, EC 4.1.1.31). Catalysed by phosphoenolpyruvate carboxylase: P186_0713, P186_1221.
4. Oxaloacetate => (S)-Malate. (S)-Malate + NAD+ <=> Oxaloacetate + NADH + H+ (R00342, EC 1.1.1.37). Catalysed by malate dehydrogenase: P186_0500.
5. (S)-Malate <=> Fumarate. (S)-Malate <=> Fumarate + H2O (R01082, EC 4.2.1.2). Catalysed by fumarate hydratase subunit alpha: P186_0385; fumarate hydratase subunit beta: P186_0384; fumarate hydratase, class II: P186_1904.
6. Fumarate <=> Succinate. Quinone + Succinate <=> Hydroquinone + Fumarate (R02164, EC 1.3.5.1). Catalysed by succinate dehydrogenase flavoprotein subunit: P186_0717, P186_2214; succinate dehydrogenase iron-sulfur subunit: P186_0716, P186_2215; succinate dehydrogenase cytochrome b subunit: P186_2216; succinate dehydrogenase subunit D: P186_2217.
7. Succinate => Succinyl-CoA. ATP + Succinate + CoA <=> ADP + Orthophosphate + Succinyl-CoA (R00405, EC 6.2.1.5). Catalysed by succinyl-CoA synthetase alpha subunit: P186_0567; succinyl-CoA synthetase beta subunit: P186_0566.
8. Succinyl-CoA => Succinate semialdehyde. Succinyl-CoA + NADPH + H+ <=> Succinate semialdehyde + NADP+ + CoA (R09280, EC 1.2.1.76). Catalysed by succinyl-CoA reductase: P186_0719.
9. Succinate semialdehyde => 4-Hydroxybutanoic acid. 4-Hydroxybutanoic acid + NADP+ <=> Succinate semialdehyde + H+ + NADPH (R09281, EC 1.1.1.-). Catalysed by succinate semialdehyde reductase (NADPH): P186_0714.
10. 4-Hydroxybutanoic acid => 4-Hydroxybutyryl-CoA. 4-Hydroxybutanoic acid + ATP + CoA <=> 4-Hydroxybutyryl-CoA + AMP + Diphosphate (R09279, EC 6.2.1.40). Catalysed by 4-hydroxybutyrate---CoA ligase (AMP-forming): P186_0721, P186_1145.
11. 4-Hydroxybutyryl-CoA => Crotonoyl-CoA. 4-Hydroxybutyryl-CoA <=> Crotonoyl-CoA + H2O (R10782, EC 4.2.1.120). Catalysed by 4-hydroxybutyryl-CoA dehydratase / vinylacetyl-CoA-Delta-isomerase: P186_0718.
12. Crotonoyl-CoA => (S)-3-Hydroxybutanoyl-CoA. (S)-3-Hydroxybutanoyl-CoA <=> Crotonoyl-CoA + H2O (R03026, EC 4.2.1.17). Catalysed by enoyl-CoA hydratase / 3-hydroxyacyl-CoA dehydrogenase: P186_2685, P186_2690.
13. (S)-3-Hydroxybutanoyl-CoA => Acetoacetyl-CoA. (S)-3-Hydroxybutanoyl-CoA + NAD+ <=> Acetoacetyl-CoA + NADH + H+ (R01975, EC 1.1.1.35). Catalysed by enoyl-CoA hydratase / 3-hydroxyacyl-CoA dehydrogenase: P186_2685, P186_2690.
14. Acetoacetyl-CoA => Acetyl-CoA. 2 Acetyl-CoA <=> CoA + Acetoacetyl-CoA (R00238, EC 2.3.1.9). Catalysed by acetyl-CoA C-acetyltransferase: P186_0420, P186_1133, P186_1134, P186_1140, P186_2589, P186_2686.

Reaction sequence 2 (genes listed for only part of it)
1. Acetyl-CoA => Pyruvate. Reaction R01196 (P186_1328, P186_2133, P186_2452, P186_1329, P186_2132, P186_2453, P186_1327, P186_2451, P186_1326, P186_2134, P186_2450, P186_2389, P186_2856, P186_2388, P186_2855), as in step 1 of reaction sequence 1.
2. Pyruvate => Phosphoenolpyruvate. Reaction R00199 (P186_1181, P186_1899, P186_1900), as in step 2 of reaction sequence 1. Alternatively: ATP + Pyruvate + Orthophosphate <=> AMP + Phosphoenolpyruvate + Diphosphate (R00206, EC 2.7.9.1). Catalysed by pyruvate, orthophosphate dikinase: P186_1249.
3. Phosphoenolpyruvate => Oxaloacetate. Reaction R00345 (P186_0713, P186_1221), as in step 3 of reaction sequence 1.
4. Oxaloacetate => (S)-Malate. Reaction R00342 (P186_0500), as in step 4 of reaction sequence 1.
5. (S)-Malate <=> Fumarate. Reaction R01082 (P186_0385, P186_0384, P186_1904), as in step 5 of reaction sequence 1.
6. Fumarate <=> Succinate. Reaction R02164 (P186_0717, P186_2214, P186_0716, P186_2215, P186_2216, P186_2217), as in step 6 of reaction sequence 1.
7. Succinate => Succinyl-CoA. Reaction R00405 (P186_0567, P186_0566), as in step 7 of reaction sequence 1.
8. Succinyl-CoA => 2-Oxoglutarate. 2 Reduced ferredoxin + Succinyl-CoA + CO2 + 2 H+ <=> 2 Oxidized ferredoxin + 2-Oxoglutarate + CoA (R01197, EC 1.2.7.11, 1.2.7.3). Catalysed by 2-oxoglutarate/2-oxoacid ferredoxin oxidoreductase subunit alpha: P186_2389, P186_2856; 2-oxoglutarate/2-oxoacid ferredoxin oxidoreductase subunit beta: P186_2388, P186_2855.
9. 2-Oxoglutarate => Isocitrate. Isocitrate + NADP+ <=> 2-Oxoglutarate + CO2 + NADPH + H+ (R00267, EC 1.1.1.42). Catalysed by isocitrate dehydrogenase: P186_0025.
10. Isocitrate => cis-Aconitate. Isocitrate <=> cis-Aconitate + H2O (R01900, EC 4.2.1.3). Catalysed by aconitate hydratase A / 2-methylisocitrate dehydratase: P186_2759.
11. cis-Aconitate => Citrate. Citrate <=> cis-Aconitate + H2O (R01325, EC 4.2.1.3). Catalysed by aconitate hydratase A / 2-methylisocitrate dehydratase: P186_2759.
12. Citrate => (3S)-Citryl-CoA. Reaction R01322. No gene is listed for this step.
13. (3S)-Citryl-CoA => Oxaloacetate + Acetyl-CoA. Reaction R00354. No gene is listed for this step.

Further reactions
- Propenoyl-CoA => Propanoyl-CoA. Propanoyl-CoA + NADP+ <=> Propenoyl-CoA + NADPH + H+ (R00919, EC 1.3.1.84). Catalysed by acryloyl-coenzyme A reductase: P186_0181.
- 10-Formyltetrahydrofolate => 5,10-Methenyltetrahydrofolate. 5,10-Methenyltetrahydrofolate + H2O <=> 10-Formyltetrahydrofolate + H+ (R01655, EC 3.5.4.9). Catalysed by methylenetetrahydrofolate dehydrogenase (NADP+) / methenyltetrahydrofolate cyclohydrolase: P186_0973.
- 5,10-Methenyltetrahydrofolate => 5,10-Methylenetetrahydrofolate. 5,10-Methylenetetrahydrofolate + NADP+ <=> 5,10-Methenyltetrahydrofolate + NADPH (R01220, EC 1.5.1.5). Catalysed by methylenetetrahydrofolate dehydrogenase (NADP+) / methenyltetrahydrofolate cyclohydrolase: P186_0973.
- Acetate => Acetyl-CoA. ATP + Acetate + CoA <=> AMP + Diphosphate + Acetyl-CoA (R00235, EC 6.2.1.1). Catalysed by acetyl-CoA synthetase: P186_1135, P186_1662.

Name of this pathway: Carbon fixation pathways in prokaryotes - Pyrobaculum ferrireducens
KEGG pathway pyr00720
Class: Metabolism > Energy metabolism

Modules complete in this genome
- Dicarboxylate-hydroxybutyrate cycle (M00374)
